2-hydroxyacylsphingosine 1-beta-galactosyltransferase (UDP-glucuronosyltransferase, CG30438, UniProt Q8SYL7)

Organism: Drosophila melanogaster
EC: 2.4.1.17

Reactions catalysed
Ceramide (d18:1/18:0) => Galactosylceramide (d18:1/16:0)